Organism: Rhizobium skierniewicense. Proteins placed by automatic annotation (unreviewed entries).

Member: ureidoglycolate lyase (EC 4.3.2.3). Genes: allA (GGQ73_001465, A0A7W6G1B0)
  (S)-ureidoglycolate = urea + glyoxylate [RHEA:11304]

Pathway: (S)-allantoin degradation (nitrogen metabolism) in Rhizobium skierniewicense.
